Novobiocin biosynthesis - Faecalibaculum rodentium
KEGG pathway fro00401
Organism: Faecalibaculum rodentium (Prokaryotes > Bacteria > other Bacillota > Faecalibaculum)
Genes are placed on KEGG's reference pathway by orthology. The organism may not use every step.
Class: Metabolism > Biosynthesis of other secondary metabolites

## Reactions
L-Tyrosine <=> 3-(4-Hydroxyphenyl)pyruvate. L-Tyrosine + 2-Oxoglutarate <=> 3-(4-Hydroxyphenyl)pyruvate + L-Glutamate (R00734, EC 2.6.1.9). Catalysed by histidinol-phosphate aminotransferase: AALO17_16960.
Prephenate => 3-(4-Hydroxyphenyl)pyruvate. Prephenate + NAD+ <=> 3-(4-Hydroxyphenyl)pyruvate + CO2 + NADH + H+ (R01728, EC 1.3.1.12). Catalysed by prephenate dehydrogenase: AALO17_25840.
